Organism: Dimocarpus longan. Proteins placed by automatic annotation (unreviewed entries).

Sub-pathway: acetoacetate and fumarate from L-phenylalanine
Step 6 of 6: fumarylacetoacetase (EC 3.7.1.2). Genes: G0YC94
  4-fumarylacetoacetate + H2O = acetoacetate + fumarate + H(+) [RHEA:10244]

Pathway: L-phenylalanine degradation (amino-acid degradation) in Dimocarpus longan.
